A KEGG organism pathway
Organism: Neisseria weaveri (Prokaryotes > Bacteria > Betaproteobacteria > Neisseria)
The steps and any description are KEGG's general ones. This genome's genes are matched to them by orthology.

Genes
secY (SAMEA3174300_1947): preprotein translocase subunit SecY [K03076]
secE (SAMEA3174300_1914): preprotein translocase subunit SecE [K03073]
secG (SAMEA3174300_1494): protein-export integral membrane protein [K03075]
secD (SAMEA3174300_0238): preprotein translocase subunit SecD [K03072]
secF (SAMEA3174300_0239): preprotein translocase subunit SecF [K03074]
yajC (SAMEA3174300_0237): preprotein translocase subunit YajC [K03210]
yidC (SAMEA3174300_2058): inner membrane protein translocase component YidC [K03217]
secA_1 (SAMEA3174300_0270): preprotein translocase subunit SecA [K03070; EC 7.4.2.8]
secB (SAMEA3174300_1628): preprotein translocase subunit SecB [K03071]
ffh (SAMEA3174300_1736): signal recognition particle protein [K03106; EC 3.6.5.4]
ftsY (SAMEA3174300_1842): signal recognition particle protein [K03110]
arsA (SAMEA3174300_1739): Arsenical pump-driving ATPase [K01551; EC 7.3.2.7, 7.3.-.-]
tatA (SAMEA3174300_0056): twin arginine translocase A [K03116]
tatB (SAMEA3174300_0055): sec-independent protein translocase component [K03117]
tatC (SAMEA3174300_0054): sec-independent protein translocase component [K03118]
lepB (SAMEA3174300_0929): signal peptidase I [K03100; EC 3.4.21.89]
lspA_1 (SAMEA3174300_0310): lipoprotein signal peptidase [K03101; EC 3.4.23.36]
lspA_2 (SAMEA3174300_0954): lipoprotein signal peptidase [K03101; EC 3.4.23.36]

This pathway is Protein export - Neisseria weaveri.
KEGG pathway nwe03060
Class: Genetic Information Processing > Folding, sorting and degradation

The protein export is the active transport of proteins from the cytoplasm to the exterior of the cell, or to the periplasmic compartment in Gram-negative bacteria. The sec dependent pathway is the general protein export system that transports newly synthesized proteins into or across the cell membrane. The translocation channel is formed from a conserved trimeric membrane protein complex, called the Sec61/SecY complex. The twin-arginine translocation (Tat) pathway is another protein transport system that transports folded proteins in bacteria, archaea, and chloroplasts. Many Tat systems comprise three functionally different membrane proteins, TatA, TatB, and TatC, but TatA and TatE seem to have overlapping functions, with TatA having by far the more important role.
